One subsystem of EMBL GEMs Clostridium thermoalcaliphilum DSM 7309, a genome-scale metabolic model of Clostridium thermoalcaliphilum DSM 7309: 3 reactions and 7 genes.
The model file names no subsystems; reactions are grouped by the subsystem or pathway that their identifiers have in BiGG, VMH, KEGG or MetaCyc, so a group may be only a fragment of its pathway.

reaction | equation | compartment | EC | gene rule | PMID
Citrate lyase | Citrate -> Acetate + Oxaloacetate | cytosol | 4.1.3.6 | WP_079411532.1 and WP_079411534.1 and WP_079411678.1 | -
Fumarase | Fumarate + H2O <-> L-Malate | cytosol | 4.2.1.2 | WP_079412396.1 and WP_079412398.1 | -
Succinyl-CoA synthetase (ADP-forming) | ATP + Coenzyme A + Succinate <-> ADP + Phosphate + Succinyl-CoA | cytosol | 6.2.1.5 | WP_079411180.1 and WP_079411181.1 | -

Subsystem: Citric Acid Cycle